Valine, leucine and isoleucine biosynthesis - Staphylococcus muscae
KEGG pathway smus00290
Organism: Staphylococcus muscae (Prokaryotes > Bacteria > Bacilli > Staphylococcus)
Projected from a reference pathway through KEGG orthologs, so not all of it need apply to this organism.
Only part of this genome's gene assignments is listed here.
Class: Metabolism > Amino acid metabolism

Valine/isoleucine biosynthesis, pyruvate => valine / 2-oxobutanoate => isoleucine (module M00019, complete in this genome)
1. Pyruvate => (S)-2-Acetolactate. (S)-2-Acetolactate + CO2 <=> 2 Pyruvate (R00226, EC 2.2.1.6). Catalysed by acetolactate synthase I/II/III large subunit: ilvB (C7J88_04530); acetolactate synthase I/III small subunit: ilvN (C7J88_04535).
2. (S)-2-Acetolactate <=> 3-Hydroxy-3-methyl-2-oxobutanoic acid (R05071, EC 1.1.1.86). Catalysed by ketol-acid reductoisomerase: C7J88_04540.
3. 3-Hydroxy-3-methyl-2-oxobutanoic acid <=> (R)-2,3-Dihydroxy-3-methylbutanoate. (R)-2,3-Dihydroxy-3-methylbutanoate + NADP+ <=> 3-Hydroxy-3-methyl-2-oxobutanoic acid + NADPH + H+ (R04440, EC 1.1.1.86). Catalysed by ketol-acid reductoisomerase: C7J88_04540.
  Alternative to steps 2-3: (S)-2-Acetolactate => (R)-2,3-Dihydroxy-3-methylbutanoate. (R)-2,3-Dihydroxy-3-methylbutanoate + NADP+ <=> (S)-2-Acetolactate + NADPH + H+ (R04439, EC 1.1.1.86). Catalysed by ketol-acid reductoisomerase: C7J88_04540.
4. (R)-2,3-Dihydroxy-3-methylbutanoate => 3-Methyl-2-oxobutanoic acid. (R)-2,3-Dihydroxy-3-methylbutanoate <=> 3-Methyl-2-oxobutanoic acid + H2O (R04441, EC 4.2.1.9). Catalysed by dihydroxy-acid dehydratase: ilvD (C7J88_04525).
5. 3-Methyl-2-oxobutanoic acid => L-Valine. L-Valine + 2-Oxoglutarate <=> 3-Methyl-2-oxobutanoic acid + L-Glutamate (R01214, EC 2.6.1.42). Catalysed by branched-chain amino acid aminotransferase: C7J88_08215.
6. New starting compound: 2-Oxobutanoate => (S)-2-Aceto-2-hydroxybutanoate. Pyruvate + 2-Oxobutanoate <=> (S)-2-Aceto-2-hydroxybutanoate + CO2 (R08648, EC 2.2.1.6). Catalysed by acetolactate synthase I/II/III large subunit: ilvB; acetolactate synthase I/III small subunit: ilvN.
7. (S)-2-Aceto-2-hydroxybutanoate <=> (R)-3-Hydroxy-3-methyl-2-oxopentanoate (R05069, EC 1.1.1.86). Catalysed by ketol-acid reductoisomerase: C7J88_04540.
8. (R)-3-Hydroxy-3-methyl-2-oxopentanoate <=> (R)-2,3-Dihydroxy-3-methylpentanoate. (R)-2,3-Dihydroxy-3-methylpentanoate + NADP+ <=> (R)-3-Hydroxy-3-methyl-2-oxopentanoate + NADPH + H+ (R05068, EC 1.1.1.86). Catalysed by ketol-acid reductoisomerase: C7J88_04540.
9. (R)-2,3-Dihydroxy-3-methylpentanoate => (S)-3-Methyl-2-oxopentanoic acid. (R)-2,3-Dihydroxy-3-methylpentanoate <=> (S)-3-Methyl-2-oxopentanoic acid + H2O (R05070, EC 4.2.1.9). Catalysed by dihydroxy-acid dehydratase: ilvD.
10. (S)-3-Methyl-2-oxopentanoic acid => L-Isoleucine. L-Isoleucine + 2-Oxoglutarate <=> (S)-3-Methyl-2-oxopentanoic acid + L-Glutamate (R02199, EC 2.6.1.42). Catalysed by branched-chain amino acid aminotransferase: C7J88_08215.

Leucine biosynthesis, 2-oxoisovalerate => 2-oxoisocaproate (module M00432, complete in this genome)
1. 3-Methyl-2-oxobutanoic acid + Acetyl-CoA => alpha-Isopropylmalate. alpha-Isopropylmalate + CoA <=> Acetyl-CoA + 3-Methyl-2-oxobutanoic acid + H2O (R01213, EC 2.3.3.13). Catalysed by 2-isopropylmalate synthase: C7J88_04545.
2. alpha-Isopropylmalate <=> (2R,3S)-3-Isopropylmalate. alpha-Isopropylmalate <=> 2-Isopropylmaleate + H2O (R03968, EC 4.2.1.33). Catalysed by 3-isopropylmalate/(R)-2-methylmalate dehydratase large subunit: leuC (C7J88_04555); 3-isopropylmalate/(R)-2-methylmalate dehydratase small subunit: leuD (C7J88_04560). Then: (2R,3S)-3-Isopropylmalate <=> 2-Isopropylmaleate + H2O (R04001, EC 4.2.1.33). Catalysed by 3-isopropylmalate/(R)-2-methylmalate dehydratase large subunit: leuC; 3-isopropylmalate/(R)-2-methylmalate dehydratase small subunit: leuD.
3. (2R,3S)-3-Isopropylmalate => 4-Methyl-2-oxopentanoate. (2R,3S)-3-Isopropylmalate + NAD+ <=> (2S)-2-Isopropyl-3-oxosuccinate + NADH + H+ (R04426, EC 1.1.1.85). Catalysed by 3-isopropylmalate dehydrogenase: leuB (C7J88_04550). Then: 4-Methyl-2-oxopentanoate + CO2 <=> (2S)-2-Isopropyl-3-oxosuccinate (R01652). Non-enzymatic.

Isoleucine biosynthesis, pyruvate => 2-oxobutanoate (module M00535, partly present)
1. Pyruvate => (R)-2-Methylmalate. Reaction R07399.
2. (R)-2-Methylmalate => 2-Methylmaleate. (R)-2-Methylmalate <=> 2-Methylmaleate + H2O (R03896, EC 4.2.1.35). Catalysed by 3-isopropylmalate/(R)-2-methylmalate dehydratase large subunit: leuC; 3-isopropylmalate/(R)-2-methylmalate dehydratase small subunit: leuD.
3. 2-Methylmaleate => D-erythro-3-Methylmalate. 2-Methylmaleate + H2O <=> D-erythro-3-Methylmalate (R03898, EC 4.2.1.35). Catalysed by 3-isopropylmalate/(R)-2-methylmalate dehydratase large subunit: leuC; 3-isopropylmalate/(R)-2-methylmalate dehydratase small subunit: leuD.
4. D-erythro-3-Methylmalate => 2-Oxobutanoate. 2-Oxobutanoate + CO2 + NADH + H+ <=> D-erythro-3-Methylmalate + NAD+ (R00994, EC 1.1.1.85). Catalysed by 3-isopropylmalate dehydrogenase: leuB.

Further reactions
  L-Threonine => 2-Oxobutanoate. L-Threonine <=> 2-Oxobutanoate + Ammonia (R00996, EC 4.3.1.19). Catalysed by threonine dehydratase: C7J88_04565.
  L-Leucine <=> 4-Methyl-2-oxopentanoate. L-Leucine + 2-Oxoglutarate <=> 4-Methyl-2-oxopentanoate + L-Glutamate (R01090, EC 2.6.1.42). Catalysed by branched-chain amino acid aminotransferase: C7J88_08215.

Modules complete in this genome
  Valine/isoleucine biosynthesis, pyruvate => valine / 2-oxobutanoate => isoleucine (M00019)
  Isoleucine biosynthesis, threonine => 2-oxobutanoate => isoleucine (M00570)
  Leucine biosynthesis, 2-oxoisovalerate => 2-oxoisocaproate (M00432)
